S-adenosylmethioninamine biosynthesis in Dissostichus mawsoni

Class: Amine and polyamine biosynthesis. Proteins placed by automatic annotation (unreviewed entries).

Sub-pathway: S-adenosylmethioninamine from S-adenosyl-L-methionine
Step 1 of 1: adenosylmethionine decarboxylase (EC 4.1.1.50). Genes: F7725_013577 (A0A7J5Y493)
  S-adenosyl-L-methionine + H(+) = S-adenosyl 3-(methylsulfanyl)propylamine + CO2 [RHEA:15981]
